A KEGG organism pathway
Organism: Luteibacter pinisoli (Prokaryotes > Bacteria > other Gammaproteobacteria > Luteibacter)
Genes are placed on KEGG's reference pathway by orthology. The organism may not use every step.

## Reaction sequence 1
1) GTP => 2,5-Diamino-6-(5-phospho-D-ribosylamino)pyrimidin-4(3H)-one. GTP + 4 H2O <=> Formate + 2,5-Diamino-6-(5-phospho-D-ribosylamino)pyrimidin-4(3H)-one + 2 Orthophosphate (R00425, EC 3.5.4.25). Catalysed by 3,4-dihydroxy 2-butanone 4-phosphate synthase / GTP cyclohydrolase II: ribB (FIV34_16695).
2) 2,5-Diamino-6-(5-phospho-D-ribosylamino)pyrimidin-4(3H)-one => 5-Amino-6-(5'-phosphoribosylamino)uracil. 2,5-Diamino-6-(5-phospho-D-ribosylamino)pyrimidin-4(3H)-one + H2O <=> 5-Amino-6-(5'-phosphoribosylamino)uracil + Ammonia (R03459, EC 3.5.4.26). Catalysed by diaminohydroxyphosphoribosylaminopyrimidine deaminase / 5-amino-6-(5-phosphoribosylamino)uracil reductase: ribD (FIV34_16710).
3) 5-Amino-6-(5'-phosphoribosylamino)uracil => 5-Amino-6-(5'-phospho-D-ribitylamino)uracil. 5-Amino-6-(5'-phospho-D-ribitylamino)uracil + NADP+ <=> 5-Amino-6-(5'-phosphoribosylamino)uracil + NADPH + H+ (R03458, EC 1.1.1.193). Catalysed by diaminohydroxyphosphoribosylaminopyrimidine deaminase / 5-amino-6-(5-phosphoribosylamino)uracil reductase: ribD.
4) 5-Amino-6-(5'-phospho-D-ribitylamino)uracil => 5-Amino-6-(1-D-ribitylamino)uracil. 5-Amino-6-(5'-phospho-D-ribitylamino)uracil + H2O <=> 5-Amino-6-(1-D-ribitylamino)uracil + Orthophosphate (R07280, EC 3.1.3.104). Catalysed by FMN hydrolase / 5-amino-6-(5-phospho-D-ribitylamino)uracil phosphatase: FIV34_17810.
5) New starting compound: D-Ribulose 5-phosphate => L-3,4-Dihydroxybutan-2-one 4-phosphate. D-Ribulose 5-phosphate <=> L-3,4-Dihydroxybutan-2-one 4-phosphate + Formate (R07281, EC 4.1.99.12). Catalysed by 3,4-dihydroxy 2-butanone 4-phosphate synthase / GTP cyclohydrolase II: ribB.
6) 5-Amino-6-(1-D-ribitylamino)uracil + L-3,4-Dihydroxybutan-2-one 4-phosphate => 6,7-Dimethyl-8-(D-ribityl)lumazine. 5-Amino-6-(1-D-ribitylamino)uracil + L-3,4-Dihydroxybutan-2-one 4-phosphate <=> 6,7-Dimethyl-8-(D-ribityl)lumazine + 2 H2O + Orthophosphate (R04457, EC 2.5.1.78). Catalysed by 6,7-dimethyl-8-ribityllumazine synthase: ribE (FIV34_16685).
7) 6,7-Dimethyl-8-(D-ribityl)lumazine => Riboflavin. 2 6,7-Dimethyl-8-(D-ribityl)lumazine <=> Riboflavin + 5-Amino-6-(1-D-ribitylamino)uracil (R00066, EC 2.5.1.9). Catalysed by riboflavin synthase: FIV34_16700.
8) Riboflavin => FMN. ATP + Riboflavin <=> ADP + FMN (R00549, EC 2.7.1.26). Catalysed by riboflavin kinase / FMN adenylyltransferase: FIV34_15100.
9) FMN => FAD. ATP + FMN <=> Diphosphate + FAD (R00161, EC 2.7.7.2). Catalysed by riboflavin kinase / FMN adenylyltransferase: FIV34_15100.

## Further reactions
* FMN => Riboflavin. FMN + H2O <=> Riboflavin + Orthophosphate (R00548, EC 3.1.3.102, 3.1.3.2). Catalysed by 4-phytase / acid phosphatase: FIV34_11065; FMN hydrolase / 5-amino-6-(5-phospho-D-ribitylamino)uracil phosphatase: FIV34_17810.
* Dimethylallyl diphosphate => Dimethylallyl phosphate. Dimethylallyl diphosphate + H2O <=> Dimethylallyl phosphate + Orthophosphate (R12896, EC 3.6.1.-). Catalysed by ADP-ribose diphosphatase: FIV34_05730.

This pathway is Riboflavin metabolism - Luteibacter pinisoli.
KEGG pathway lpy00740
Class: Metabolism > Metabolism of cofactors and vitamins

## Modules complete in this genome
* Riboflavin biosynthesis, plants and bacteria, GTP => riboflavin/FMN/FAD (M00125)
